# Chromatin organisation > post-translational histone modification > histone lysine methylation > JmjC group histone demethylase activities > histone demethylase (PKDM12)

Organism: Amborella trichopoda
Source: MapMan bin assignment (PLAZA 5.0)

Genes assigned to this bin (1):
- ATR0605G084

Identifier: 12.3.3.8.8
Parent bin: Chromatin organisation > post-translational histone modification > histone lysine methylation > JmjC group histone demethylase activities
